1-deoxy-D-xylulose 5-phosphate biosynthesis in Neisseria wadsworthii 9715

Class: Metabolic intermediate biosynthesis. Proteins placed by automatic annotation (unreviewed entries).

Sub-pathway: 1-deoxy-D-xylulose 5-phosphate from D-glyceraldehyde 3-phosphate and pyruvate
Step 1 of 1: 1-deoxy-D-xylulose-5-phosphate synthase (EC 2.2.1.7). Genes: dxs (HMPREF9370_0696, G4CNN7)
  D-glyceraldehyde 3-phosphate + pyruvate + H(+) = 1-deoxy-D-xylulose 5-phosphate + CO2 [RHEA:12605]
